A KEGG organism pathway
Organism: Brachyspira murdochii (Prokaryotes > Bacteria > Spirochaetota > Brachyspira)
Genes are placed on KEGG's reference pathway by orthology. The organism may not use every step.

Reaction sequence 1
Step 1: Acetyl-CoA <=> Acetyl phosphate. Acetyl-CoA + Orthophosphate <=> CoA + Acetyl phosphate (R00230, EC 2.3.1.8). Catalysed by phosphate acetyltransferase: Bmur_0414.
Step 2: Acetyl phosphate <=> Acetate. ATP + Acetate <=> ADP + Acetyl phosphate (R00315, EC 2.7.2.1). Catalysed by acetate kinase: Bmur_0270.

Further reactions
  Taurine => 5-L-Glutamyl-taurine. (5-L-Glutamyl)-peptide + Taurine <=> Peptide + 5-L-Glutamyl-taurine (R01687, EC 2.3.2.2). Catalysed by gamma-glutamyltranspeptidase / glutathione hydrolase: Bmur_2487.
  L-Alanine <=> Pyruvate. L-Alanine + NAD+ + H2O <=> Pyruvate + Ammonia + NADH + H+ (R00396, EC 1.4.1.1). Catalysed by alanine dehydrogenase: Bmur_2630.

The pathway described above: Taurine and hypotaurine metabolism - Brachyspira murdochii
KEGG pathway brm00430
Class: Metabolism > Metabolism of other amino acids

Modules complete in this genome
  Phosphate acetyltransferase-acetate kinase pathway, acetyl-CoA => acetate (M00579)
